# Mammaliicoccus sciuri Dog127_S

Carbohydrate-active enzymes of this genome, by CAZy family (locus or protein name [GenBank protein]).
Taxonomy ID: 1296
Lineage: cellular organisms; Bacteria; Bacillati; Bacillota; Bacilli; Caryophanales; Staphylococcaceae; Mammaliicoccus
Glycoside Hydrolases (GH) in 27 proteins; GlycosylTransferases (GT) in 27 proteins; Carbohydrate Esterases (CE) in 2 proteins; Carbohydrate-Binding Modules (CBM) in 7 proteins

GH1
  P3T96_12860 [WQL59748.1]
  P3T96_00605 (AscB) [WQL60251.1]
  P3T96_08710 (LacG) [WQL58962.1]
  P3T96_13335 [WQL59839.1]
  P3T96_02095 [WQL60541.1]
  P3T96_13500 [WQL59871.1]
  P3T96_13330 [WQL59838.1]
GH4
  P3T96_13195 [WQL59811.1]
  P3T96_13380 [WQL59847.1]
GH13
  P3T96_01880 [WQL60499.1]
  P3T96_03755 [WQL61601.1]
  P3T96_14585 (TreC) [WQL60059.1]
GH20
  P3T96_00930 [WQL60314.1]
GH25
  P3T96_13715 [WQL61659.1]
GH31
  P3T96_05260 [WQL61118.1]
GH32
  P3T96_04425 [WQL60981.1]
GH35
  P3T96_01835 [WQL60490.1]
GH73
  P3T96_10910 [WQL59378.1]
  P3T96_06675 [WQL61383.1]
  P3T96_03125 [WQL60736.1]
GH101
  P3T96_10115 [WQL59229.1]
GH170
  P3T96_02390 [WQL60599.1]
  P3T96_02955 [WQL60703.1]
GHnc
  P3T96_11285 [WQL59449.1]
  P3T96_15230 [WQL61683.1]
  P3T96_01960 [WQL60514.1]
  P3T96_13235 [WQL59819.1]
GT2
  P3T96_00625 [WQL60255.1]
  P3T96_10785 [WQL59354.1]
  P3T96_09690 [WQL59148.1]
  P3T96_09385 (fragment) [WQL59095.1]
  P3T96_13125 [WQL59797.1]
  P3T96_00945 (PgaC) [WQL60317.1]
  P3T96_10815 [WQL59360.1]
  P3T96_13120 [WQL59796.1]
  P3T96_09390 (fragment) [WQL59096.1]
  P3T96_10845 [WQL59366.1]
GT4
  P3T96_13255 [WQL59823.1]
  P3T96_10760 [WQL59349.1]
  P3T96_08360 (BshA) [WQL58897.1]
  P3T96_10805 [WQL59358.1]
  P3T96_10770 [WQL59351.1]
  P3T96_00765 (GtfA) [WQL60282.1]
GT8
  P3T96_00770 (GtfB) [WQL60283.1]
GT26
  P3T96_10890 [WQL59375.1]
GT28
  P3T96_08550 [WQL58930.1]
  P3T96_11090 [WQL59411.1]
GT51
  P3T96_06935 [WQL61434.1]
  P3T96_05000 (SgtB) [WQL61094.1]
  P3T96_08400 [WQL58905.1]
GT119
  P3T96_04200 [WQL60942.1]
  P3T96_10400 [WQL59282.1]
GTnc
  P3T96_09320 [WQL59082.1]
  P3T96_13175 [WQL59807.1]
CE4
  P3T96_00950 (IcaB) [WQL60318.1]
CE9
  P3T96_05315 (NagA) [WQL61128.1]
CBM50
  P3T96_08230 [WQL58872.1]
  P3T96_11565 [WQL59502.1]
  P3T96_11835 [WQL59552.1]
  P3T96_04155 [WQL60933.1]
CBM50+CBM50
  P3T96_02875 [WQL60687.1]
  P3T96_12150 [WQL59613.1]
CBM50+CBM50+CBM50
  P3T96_03795 [WQL60863.1]